Pentose phosphate pathway in Aeromonas bestiarum
Subsystem of Aeromonas_bestiarum_S27_bc27_testmultiplegenomes (TheMEMOLab/SalmonMicrobialGenomeAtlas_SMGA), a genome-scale metabolic model of Aeromonas bestiarum. It holds 16 reactions and 14 genes.
The model file names no subsystems; reactions are grouped by the subsystem or pathway that their identifiers have in BiGG, VMH, KEGG or MetaCyc, so a group may be only a fragment of its pathway.

- ATP + D-Ribose => H+ + ADP + Alpha-D-Ribose 5-phosphate in the cytosol. ATP D ribose 5 phosphotransferase (EC 2.7.1.15), encoded by Aeromonas_bestiarum_S27_bc27__testmultiplegenomes.RAST.CDS.792.
- ATP + Alpha-D-Ribose 5-phosphate <=> H+ + AMP + 5-Phospho-alpha-D-ribose 1-diphosphate in the cytosol. ATP D ribose 5 phosphate diphosphotransferase (EC 2.7.6.1), encoded by Aeromonas_bestiarum_S27_bc27__testmultiplegenomes.RAST.CDS.4325.
- Alpha-D-Ribose 5-phosphate <=> D-Ribulose 5-phosphate in the cytosol. D ribose 5 phosphate aldose ketose isomerase (EC 5.3.1.6), encoded by Aeromonas_bestiarum_S27_bc27__testmultiplegenomes.RAST.CDS.1311.
- D-Ribulose 5-phosphate <=> D-Xylulose 5-phosphate in the cytosol. D Ribulose 5 phosphate 3 epimerase (EC 5.1.3.1), encoded by Aeromonas_bestiarum_S27_bc27__testmultiplegenomes.RAST.CDS.4267.
- Glyceraldehyde 3-phosphate + Sedoheptulose 7-phosphate <=> Alpha-D-Ribose 5-phosphate + D-Xylulose 5-phosphate in the cytosol. Sedoheptulose 7 phosphate D glyceraldehyde 3 phosphate glycolaldehyde transferase (EC 2.2.1.1), encoded by Aeromonas_bestiarum_S27_bc27__testmultiplegenomes.RAST.CDS.4358.
- Alpha-D-Ribose 5-phosphate => Alpha-D-Ribose 1-phosphate in the cytosol. D Ribose 1 5 phosphomutase (EC 5.4.2.2, 5.4.2.7), encoded by Aeromonas_bestiarum_S27_bc27__testmultiplegenomes.RAST.CDS.2449.
- ATP + 2-Dehydro-3-deoxy-D-gluconate => H+ + ADP + 2-Dehydro-3-deoxy-D-gluconate 6-phosphate in the cytosol. ATP 2 dehydro 3 deoxy D gluconate 6 phosphotransferase (EC 2.7.1.178, 2.7.1.45), encoded by Aeromonas_bestiarum_S27_bc27__testmultiplegenomes.RAST.CDS.1711.
- 2-Dehydro-3-deoxy-D-gluconate 6-phosphate => Pyruvate + Glyceraldehyde 3-phosphate in the cytosol. 2 dehydro 3 deoxy D gluconate 6 phosphate D glyceraldehyde 3 phosphate lyase (EC 4.1.2.-, 4.1.2.14), encoded by Aeromonas_bestiarum_S27_bc27__testmultiplegenomes.RAST.CDS.2887 or Aeromonas_bestiarum_S27_bc27__testmultiplegenomes.RAST.CDS.1710.
- 2-Deoxy-D-ribose 5-phosphate <=> Acetaldehyde + Glyceraldehyde 3-phosphate in the cytosol. 2 deoxy D ribose 5 phosphate acetaldehyde lyase D glyceraldehyde 3 phosphate forming (EC 4.1.2.4), encoded by Aeromonas_bestiarum_S27_bc27__testmultiplegenomes.RAST.CDS.2451.
- Glyceraldehyde 3-phosphate + Sedoheptulose 7-phosphate <=> D-Fructose 6-phosphate + D-Erythrose 4-phosphate in the cytosol. sedoheptulose 7 phosphate D glyceraldehyde 3 phosphate glyceronetransferase (EC 2.2.1.2), encoded by Aeromonas_bestiarum_S27_bc27__testmultiplegenomes.RAST.CDS.4340.
- ATP + D-Gluconate => H+ + ADP + 6-Phospho-D-gluconate in the cytosol. ATP D Gluconate 6 phosphotransferase (EC 2.7.1.12), encoded by Aeromonas_bestiarum_S27_bc27__testmultiplegenomes.RAST.CDS.2889.
- 6-Phospho-D-gluconate => H2O + 2-Dehydro-3-deoxy-D-gluconate 6-phosphate in the cytosol. 6 Phospho D gluconate hydro lyase2 dehydro 3 deoxy 6 phospho D gluconate forming (EC 4.2.1.12), encoded by Aeromonas_bestiarum_S27_bc27__testmultiplegenomes.RAST.CDS.2888.
- 6-Phospho-D-gluconate => H2O + 2-Dehydro-3-deoxy-D-galactonate 6-phosphate in the cytosol. 6 Phospho D gluconate hydro lyase2 dehydro 3 deoxy 6 phospho D gluconate forming (EC 4.2.1.12), encoded by Aeromonas_bestiarum_S27_bc27__testmultiplegenomes.RAST.CDS.2888.
- H2O + 6-phospho-D-glucono-1,5-lactone => H+ + 6-Phospho-D-gluconate in the cytosol. 6 Phospho D glucono 1 5 lactone lactonohydrolase (EC 3.1.1.31), encoded by Aeromonas_bestiarum_S27_bc27__testmultiplegenomes.RAST.CDS.4448.
- 2-Deoxy-D-ribose 1-phosphate <=> 2-Deoxy-D-ribose 5-phosphate in the cytosol. 2 deoxy D ribose 1 phosphate 1 5 phosphomutase (EC 5.4.2.7), encoded by Aeromonas_bestiarum_S27_bc27__testmultiplegenomes.RAST.CDS.2449.
- H+ + ADP + 2-Deoxy-D-ribose 5-phosphate <=> ATP + Deoxyribose in the cytosol. R02750 (EC 2.7.1.15), encoded by Aeromonas_bestiarum_S27_bc27__testmultiplegenomes.RAST.CDS.792.